Fatty Acid Degradation in Thalassobius maritimus DSM 28223
Subsystem of EMBL GEMs Thalassobius maritimus DSM 28223, a genome-scale metabolic model of Thalassobius maritimus DSM 28223. It holds 3 reactions and 3 genes.
The model file names no subsystems; reactions are grouped by the subsystem or pathway that their identifiers have in BiGG, VMH, KEGG or MetaCyc, so a group may be only a fragment of its pathway.

reaction | equation | compartment | EC | gene rule | PMID
ACOAD1: Acyl-CoA dehydrogenase (butanoyl-CoA) | Crotonoyl-CoA + H+ + NADH => Butanoyl-CoA + NAD+ | cytosol | 1.3.99.2 | WP_072790344.1 | -
ACOAD2: Acyl-CoA dehydrogenase (hexanoyl-CoA) | H+ + Trans-Hex-2-enoyl-CoA + NADH => Hexanoyl-CoA (n-C6:0CoA) + NAD+ | cytosol | 1.3.1.44 | WP_072790344.1 | -
FACOAL140: Fatty acid  CoA ligase  tetradecanoate | ATP + CoA + Tetradecanoate (n-C14:0) => AMP + Diphosphate + Tetradecanoyl-CoA (n-C14:0CoA) | cytosol | - | WP_072790838.1 or WP_072793466.1 | -